Ribosome 50S subunit in Kutzneria albida DSM 43870

Genome GCF_000525635.1 (Actinomycetota); 33 of 33 orthologous groups present.

- RplA, Ribosomal protein L1 (COG0081): KALB_RS40565 (WP_025361410.1, 238 aa)
- RplB, Ribosomal protein L2 (COG0090): KALB_RS40410 (WP_025361380.1, 277 aa)
- RplC, Ribosomal protein L3 (COG0087): KALB_RS40425 (WP_025361383.1, 216 aa)
- RplD, Ribosomal protein L4 (COG0088): KALB_RS40420 (WP_182840472.1, 229 aa)
- RplE, Ribosomal protein L5 (COG0094): KALB_RS40365 (WP_025361371.1, 187 aa)
- RplF, Ribosomal protein L6P/L9E (COG0097): KALB_RS40350 (WP_025361368.1, 179 aa)
- RplI, Ribosomal protein L9 (COG0359): KALB_RS43120 (WP_025361894.1, 152 aa)
- RplJ, Ribosomal protein L10 (COG0244): KALB_RS40555 (WP_025361408.1, 181 aa)
- RplK, Ribosomal protein L11 (COG0080): KALB_RS01780 (WP_025354008.1, 141 aa), KALB_RS40570 (WP_025361411.1, 144 aa)
- RplL, Ribosomal protein L7/L12 (COG0222): KALB_RS40550 (WP_025361407.1, 128 aa)
- RplM, Ribosomal protein L13 (COG0102): KALB_RS40200 (WP_025361340.1, 147 aa)
- RplN, Ribosomal protein L14 (COG0093): KALB_RS40375 (WP_025361373.1, 122 aa)
- RplO, Ribosomal protein L15 (COG0200): KALB_RS40330 (WP_148309839.1, 148 aa)
- RplP, Ribosomal protein L16/L10AE (COG0197): KALB_RS40390 (WP_025361376.1, 139 aa)
- RplQ, Ribosomal protein L17 (COG0203): KALB_RS40275 (WP_025361355.1, 178 aa)
- RplR, Ribosomal protein L18 (COG0256): KALB_RS40345 (WP_081789746.1, 135 aa)
- RplS, Ribosomal protein L19 (COG0335): KALB_RS35905 (WP_025360508.1, 119 aa)
- RplT, Ribosomal protein L20 (COG0292): KALB_RS31795 (WP_025359716.1, 124 aa)
- RplU, Ribosomal protein L21 (COG0261): KALB_RS07920 (WP_025355188.1, 102 aa)
- RplV, Ribosomal protein L22 (COG0091): KALB_RS40400 (WP_030107789.1, 141 aa)
- RplW, Ribosomal protein L23 (COG0089): KALB_RS40415 (WP_025361381.1, 99 aa)
- RplX, Ribosomal protein L24 (COG0198): KALB_RS40370 (WP_025361372.1, 104 aa)
- RplY, Ribosomal protein L25 (general stress protein Ctc) (COG1825): KALB_RS03925 (WP_025354421.1, 200 aa)
- RpmA, Ribosomal protein L27 (COG0211): KALB_RS07925 (WP_025355189.1, 90 aa)
- RpmB, Ribosomal protein L28 (COG0227): KALB_RS03570 (WP_025354353.1, 78 aa), KALB_RS36220 (WP_025360569.1, 63 aa)
- RpmC, Ribosomal protein L29 (COG0255): KALB_RS40385 (WP_025361375.1, 82 aa)
- RpmD, Ribosomal protein L30/L7E (COG1841): KALB_RS40335 (WP_025361365.1, 60 aa)
- RpmE, Ribosomal protein L31 (COG0254): KALB_RS03580 (WP_025354355.1, 84 aa), KALB_RS37460 (WP_025360811.1, 70 aa)
- RpmF, Ribosomal protein L32 (COG0333): KALB_RS03585 (WP_025354356.1, 53 aa), KALB_RS36120 (WP_030109596.1, 60 aa)
- RpmG, Ribosomal protein L33 (COG0267): KALB_RS03565 (WP_025354352.1, 54 aa), KALB_RS40605 (WP_025361417.1, 54 aa)
- RpmH, Ribosomal protein L34 (COG0230): KALB_RS43515 (WP_025361973.1, 47 aa)
- RpmI, Ribosomal protein L35 (COG0291): KALB_RS31800 (WP_025359717.1, 64 aa)
- RpmJ, Ribosomal protein L36 (COG0257): KALB_RS40300 (WP_010148647.1, 37 aa)
